S-adenosyl-L-methionine biosynthesis in Centipeda periodontii DSM 2778

Class: Amino-acid biosynthesis. Proteins placed by automatic annotation (unreviewed entries).

Sub-pathway: S-adenosyl-L-methionine from L-methionine
Step 1 of 1: methionine adenosyltransferase (EC 2.5.1.6). Genes: metK (HMPREF9081_2373, F5RQ37)
  L-methionine + ATP + H2O = S-adenosyl-L-methionine + phosphate + diphosphate [RHEA:21080]
